Lactobacillus gorillae strain KZ01(T)=JCM19575(T)=DSM28356(T) (Tjmoutinho/Lactobacillus): genome-scale metabolic model of Limosilactobacillus gorillae
File 1450649.3.xml in the GitHub repository Tjmoutinho/Lactobacillus.

The model has 917 reactions, 1015 metabolites and 438 genes. Metabolites by compartment: cytosol 935, extracellular 80.
The model file names no subsystems; reactions are grouped by the subsystem or pathway that their identifiers have in BiGG, VMH, KEGG or MetaCyc, so a group may be only a fragment of its pathway.

Subsystems (reactions, genes):
- Reactions with no subsystem: 269, 198
- Transport: 83, 52
- Exchange and demand reactions: 81, 0
- Purine metabolism: 44, 41
- Pyrimidine metabolism: 40, 37
- Glycolysis / Gluconeogenesis: 20, 28
- Fatty acid biosynthesis: 18, 4
- Porphyrin and chlorophyll metabolism: 16, 2
- Pentose phosphate pathway: 16, 16
- Arginine and proline metabolism: 13, 9
- Galactose metabolism: 13, 9
- Pantothenate and CoA biosynthesis: 11, 6
- Glycine, serine and threonine metabolism: 11, 14
- Folate biosynthesis: 10, 6
- Cysteine and methionine metabolism: 10, 10
- Amino sugar and nucleotide sugar metabolism: 10, 8
- Biosynthesis of unsaturated fatty acids: 10, 1
- Glycerophospholipid metabolism: 9, 7
- One carbon pool by folate: 9, 6
- Terpenoid backbone biosynthesis: 9, 8
- Ubiquinone and other terpenoid-quinone biosynthesis: 9, 4
- Riboflavin metabolism: 8, 6
- Alanine, aspartate and glutamate metabolism: 8, 9
- Pyruvate metabolism: 8, 11
- Nicotinate and nicotinamide metabolism: 8, 8
- Peptidoglycan biosynthesis: 7, 4
- Fatty acid elongation: 7, 2
- Pentose and glucuronate interconversions: 7, 8
- Propanoate metabolism: 6, 7
- Primary bile acid biosynthesis: 6, 3
- Anthocyanin biosynthesis: 6, 1
- Vitamin B6 metabolism: 5, 2
- Histidine metabolism: 5, 5
- Thiamine metabolism: 5, 5
- Glutathione metabolism: 4, 6
- Streptomycin biosynthesis: 4, 5
- Atrazine degradation: 4, 3
- Retinol metabolism: 4, 6
- Glyoxylate and dicarboxylate metabolism: 4, 4
- Valine, leucine and isoleucine degradation: 4, 2
- Fructose and mannose metabolism: 3, 3
- Starch and sucrose metabolism: 3, 2
- Butanoate metabolism: 3, 2
- superpathway of chorismate metabolism: 3, 1
- Lysine biosynthesis: 3, 0
- Drug metabolism - cytochrome P450: 3, 5
- D-Glutamine and D-glutamate metabolism: 3, 2
- Phenylalanine metabolism: 2, 2
- Ascorbate and aldarate metabolism: 2, 2
- Taurine and hypotaurine metabolism: 2, 2
- Inositol phosphate metabolism: 2, 1
- Fatty Acid Degradation: 2, 6
- Steroid biosynthesis: 2, 1
- Phenylalanine, tyrosine and tryptophan biosynthesis: 2, 2
- Ether lipid metabolism: 2, 1
- Lysine degradation: 2, 1
- Chloroalkane and chloroalkene degradation: 2, 5
- Naphthalene degradation: 2, 5
- D-Alanine metabolism: 2, 2
- Carotenoid biosynthesis: 2, 2
- Glycerolipid metabolism: 2, 6
- Zeatin biosynthesis: 2, 1
- Drug metabolism - other enzymes: 2, 2
- S-adenosyl-L-methionine cycle I: 1, 1
- Methane metabolism: 1, 2
- (aminomethyl)phosphonate degradation: 1, 1
- Phosphonate and phosphinate metabolism: 1, 1
- 2-deoxy-D-glucose 6-phosphate degradation: 1, 1
- pyruvate fermentation to opines: 1, 1
- L-proline biosynthesis II (from arginine): 1, 1
- fructan biosynthesis: 1, 2
- citrate lyase activation: 1, 1
- Clavulanic acid biosynthesis: 1, 2
- Aminobenzoate degradation: 1, 1
- Synthesis and degradation of ketone bodies: 1, 1
- 1,3-propanediol biosynthesis (engineered): 1, 1
- Lipoic acid metabolism: 1, 1
- succinoglycan biosynthesis: 1, 2
- Flavone and flavonol biosynthesis: 1, 1
- rubber biosynthesis: 1, 1
- beta-Alanine metabolism: 1, 1
- Nitrogen metabolism: 1, 1
- sophoraflavanone G biosynthesis: 1, 1
- heterolactic fermentation: 1, 1
- ATP biosynthesis: 1, 5
- Carbon fixation in photosynthetic organisms: 1, 1
- Citrate cycle (TCA cycle): 1, 1
- Lipopolysaccharide biosynthesis: 1, 1
- superpathway of methylglyoxal degradation: 1, 3
- aerobic respiration I (cytochrome c): 1, 1
- Cyanoamino acid metabolism: 1, 1
- Metabolism of xenobiotics by cytochrome P450: 1, 5
- Glycosphingolipid biosynthesis - ganglio series: 1, 1
- L-methionine salvage from L-homocysteine: 1, 1
- Styrene degradation: 1, 1
- C5-Branched dibasic acid metabolism: 1, 1
- Tryptophan metabolism: 1, 1
- Tyrosine metabolism: 1, 5
- sedoheptulose bisphosphate bypass: 1, 2
- pentose phosphate pathway (oxidative branch) I: 1, 1
- 2'-deoxymugineic acid phytosiderophore biosynthesis: 1, 1
- L-leucine degradation I: 1, 0
- enterobacterial common antigen biosynthesis: 1, 0
- L-isoleucine degradation I: 1, 0
- Benzoate degradation: 1, 0
- poly(ribitol phosphate) wall teichoic acid biosynthesis I (B. subtilis): 1, 0

Biomass reaction GramPositiveBiomass auto biomass: 41.2914 ATP + 0.00793966 NAD + 0.00793966 NADP + 0.00793966 CoA + 0.00793966 FAD + 0.00793966 Pyridoxal phosphate + 0.00793966 S-Adenosyl-L-methionine + 0.261005 L-Glutamate + 0.00793966 Heme + 0.00793966 Mn2+ + 0.409331 Glycine + 0.00793966 Zn2+ + 0.267561 L-Alanine + 0.0424026 GTP + 0.323695 L-Lysine + 0.148326 L-Aspartate + 0.00793966 GSH + 0.00793966 Sulfate + 0.193398 L-Arginine + 0.0261242 CTP + 0.261005 L-Glutamine + 0.216753 L-Serine + 0.00793966 TPP + 0.00793966 Cu2+ + 0.113498 L-Methionine + 0.0282247 UTP + 0.00793966 Ca2+ + 0.0544956 L-Tryptophan + 0.176189 L-Phenylalanine + 41.257 H+ + 0.11104 L-Tyrosine + 0.056954 L-Cysteine + 0.00793966 Tetrahydrofolate + 0.00793966 Cl- + 0.34746 L-Leucine + 0.0139449 dATP + 0.00793966 Putrescine + 0.0819482 L-Histidine + 0.161028 L-Proline + 0.148326 L-Asparagine + 0.00793966 Co2+ + 0.307716 L-Valine + 0.186842 L-Threonine + 0.00793966 Calomide + 0.00793966 10-Formyltetrahydrofolate + 0.00793966 K+ + 0.00793966 Riboflavin + 0.012929 dGTP + 0.00793966 Mg + 0.00793966 Spermidine + 0.270429 L-Isoleucine + 0.00793966 5-Methyltetrahydrofolate + 0.012929 dCTP + 0.0139449 TTP + 0.00793966 Siroheme + 0.00180606 Bactoprenyl diphosphate + 0.00793966 Fe2+ + 0.00793966 fe3 + 0.00180606 tcam + 0.00793966 ACP + 0.00793966 2-Demethylmenaquinone 8 + 0.00793966 Menaquinone 8 + 0.00858713 phosphatidylethanolamine dioctadecanoyl + 0.00858713 Phosphatidylglycerol dioctadecanoyl + 0.00793966 Ubiquinone-8 + 0.00180606 Peptidoglycan polymer (n subunits) + 0.00180606 glycerol teichoic acid (n=45), linked, unsubstituted + 0.00180606 glycerol teichoic acid (n=45), linked, D-ala substituted + 0.00180606 glycerol teichoic acid (n=45), linked, glucose substituted + 0.00858713 Diisoheptadecanoylphosphatidylethanolamine + 0.00858713 Dianteisoheptadecanoylphosphatidylethanolamine + 0.00858713 Diisoheptadecanoylphosphatidylglycerol + 0.00858713 Dianteisoheptadecanoylphosphatidylglycerol + 0.00180606 Stearoyllipoteichoic acid (n=24), linked, unsubstituted + 0.00180606 Isoheptadecanoyllipoteichoic acid (n=24), linked, unsubstituted + 0.00180606 Anteisoheptadecanoyllipoteichoic acid (n=24), linked, unsubstituted + 0.00180606 Stearoyllipoteichoic acid (n=24), linked, glucose substituted + 0.00180606 Isoheptadecanoyllipoteichoic acid (n=24), linked, glucose substituted + 0.00180606 Anteisoheptadecanoyllipoteichoic acid (n=24), linked, glucose substituted + 0.00180606 Stearoyllipoteichoic acid (n=24), linked, N-acetyl-D-glucosamine + 0.00180606 Isoheptadecanoyllipoteichoic acid (n=24), linked, N-acetyl-D-glucosamine + 0.00180606 Anteisoheptadecanoyllipoteichoic acid (n=24), linked, N-acetyl-D-glucosamine + 0.00180606 Stearoyllipoteichoic acid (n=24), linked, D-alanine substituted + 0.00180606 Isoheptadecanoyllipoteichoic acid (n=24), linked, D-alanine substituted + 0.00180606 Anteisoheptadecanoyllipoteichoic acid (n=24), linked, D-alanine substituted + 0.00858713 Stearoylcardiolipin (B. subtilis) + 0.00858713 Isoheptadecanoylcardiolipin (B. subtilis) + 0.00858713 Anteisoheptadecanoylcardiolipin (B. subtilis) + Protein biosynthesis + DNA replication + RNA transcription => 45.354 H2O + 41.257 ADP + 41.2491 Phosphate + 0.184894 PPi + 0.00793966 Dimethylbenzimidazole + 0.00793966 Cobinamide + Biomass + 0.00793966 apo-ACP + 0.00722423 Peptidoglycan polymer (n-1 subunits)